Energy Metabolism in Streptomyces atratus OK008
Subsystem of EMBL GEMs Streptomyces atratus OK008, a genome-scale metabolic model of Streptomyces atratus OK008. It holds 4 reactions and 7 genes.
The model file names no subsystems; reactions are grouped by the subsystem or pathway that their identifiers have in BiGG, VMH, KEGG or MetaCyc, so a group may be only a fragment of its pathway.

1. Menaquinone:FAD oxidoreductase
   FADH2 + Menaquinone 8 → FAD + Menaquinol 8  (cytosol)
   Genes: (WP_037693653.1 and WP_078840065.1 and WP_078840088.1) or (WP_037693653.1 and WP_078840083.1 and WP_078840088.1) or (WP_051956520.1 and WP_078840083.1 and WP_078840088.1)

2. Flavodoxin : nadp reductase
   2 Flavodoxin reduced + H+ + NADH + 2 NADP+ ⇌ 2 Flavodoxin semi oxidized + NAD+ + 2 NADPH  (cytosol)

3. NAD:FAD oxidoreductase
   FADH2 + 2 NAD+ + Ferredoxin (reduced form 4:2) ⇌ FAD + 2 NADH + Ferredoxin (oxidized form 4:2)  (cytosol)
   Genes: (WP_037693653.1 and WP_078840065.1) or (WP_037693653.1 and WP_078840083.1) or (WP_051956520.1 and WP_078840083.1) or (WP_078840065.1 and WP_078840082.1)

4. NADH dehydrogenase
   3 H+ [cytosol] + NADH [cytosol] + Ubiquinone [cytosol] → NAD+ [cytosol] + 2 H+ [extracellular space] + Ubiquinol [cytosol]
   Genes: WP_037691319.1

Genes: WP_037693653.1, WP_078840065.1, WP_078840088.1, WP_078840083.1, WP_051956520.1, WP_078840082.1, WP_037691319.1